Organism: Oryzias javanicus. Proteins placed by automatic annotation (unreviewed entries).

Member: tetrahydrofolate synthase (EC 6.3.2.17). Genes: OJAV_G00116930 (A0A437CS76)
  (6S)-5,6,7,8-tetrahydrofolyl-(gamma-L-Glu)(n) + L-glutamate + ATP = (6S)-5,6,7,8-tetrahydrofolyl-(gamma-L-Glu)(n+1) + ADP + phosphate + H(+) [RHEA:10580]

Pathway: tetrahydrofolylpolyglutamate biosynthesis (cofactor biosynthesis) in Oryzias javanicus.
